One subsystem of 228230.4 (emmamglass/ProbioticsAndWomensHealth), a genome-scale metabolic model of Mycolicibacterium canariasense: 33 reactions and 108 genes.
The model file names no subsystems; reactions are grouped by the subsystem or pathway that their identifiers have in BiGG, VMH, KEGG or MetaCyc, so a group may be only a fragment of its pathway.
Identifiers like salx:SALLE_v1c03860 are KEGG genes, often of other species, which seem to stand in for this genome's matching genes.

1. Phosphoglucomutase, EC 5.4.2.2, 5.4.2.5
   Glucose-1-phosphate <-> D-glucose-6-phosphate  (cytosol)
   Genes: salx:SALLE_v1c03860 or myn:MyAD_09770

2. Glucose-6-Phosphate Isomerase, EC 5.1.3.15, 5.3.1.9
   D-glucose-6-phosphate <-> beta-D-Glucose 6-phosphate  (cytosol)
   Genes: ica:Intca_2512 or myn:MyAD_22120 or sniv:SFSGTM_15350

3. Glucokinase, EC 2.7.1.1, 2.7.1.2
   beta-D-Glucose + ATP <-> beta-D-Glucose 6-phosphate + ADP + H+  (cytosol)
   Genes: azr:CJ010_12065 or aft:BBF96_01805 or mphl:MPHLCCUG_01244 or thep:DYI95_002285 or art:Arth_0580

4. Glucose-6-Phosphate Isomerase, EC 5.3.1.9
   beta-D-Glucose 6-phosphate <-> D-fructose-6-phosphate  (cytosol)
   Genes: ica:Intca_2512 or myn:MyAD_22120 or sniv:SFSGTM_15350

5. Salicin 6-phosphate glucohydrolase, EC 3.2.1.86
   Salicin-6P + H2O <-> Saligenin + beta-D-Glucose 6-phosphate  (cytosol)
   Genes: mgo:AFA91_09505

6. Arbutin 6-phosphate glucohydrolase, EC 3.2.1.86
   Arbutin-6P + H2O <-> Quinol + beta-D-Glucose 6-phosphate  (cytosol)
   Genes: mgo:AFA91_09505

7. ALCOHOL-DEHYDROG-RXN, EC 1.1.1.1, 1.1.1.71
   Ethanol + NAD <-> NADH + H+ + Acetaldehyde  (cytosol)
   Genes: myn:MyAD_01480 or leif:HF024_06115 or euz:DVS28_a4507 or msm:MSMEG_0127 or reh:H16_B1699 or lpl:lp_0082 or myv:G155_05085 or msa:Mycsm_03293 or bxe:Bxe_B2518 or rop:ROP_33600 or msm:MSMEG_6616 or mdr:MDOR_25280 or msm:MSMEG_1138 or bts:Btus_1061 or pca:Pcar_2506 or mhas:MHAS_03650 or mmi:MMAR_4911 or bul:BW21_1944 or tuz:TUZN_2066 or mdx:BTO20_12475 or mfj:MFLOJ_18620

8. Aldehyde Dehydrogenase, Putative / Antiquitin, Putative, EC 1.2.1.3, 1.2.1.4, 1.2.1.5
   H2O + NADP + Acetaldehyde <-> NADPH + Acetate + 2 H+  (cytosol)
   Genes: bly:A2T55_05800 or mgo:AFA91_31200 or mll:B1R94_22430

9. Acetyl-Coa Synthetase, EC 6.2.1.1
   ATP + CoA + Acetate -> PPi + AMP + Acetyl-CoA + H+  (cytosol)
   Genes: ali:AZOLI_p10191 or myn:MyAD_22565 or rch:RUM_09930 or mgi:Mflv_4983 or msv:Mesil_1587 or lok:Loa_02491 or hyb:Q5W_03760 or tts:Ththe16_1264 or mft:XA26_55160 or taq:TO73_1447

10. DIHYDLIPACETRANS-RXN, EC 2.3.1.12
   Dihydrolipoamide + Acetyl-CoA <-> S-Acetyldihydrolipoamide + CoA  (cytosol)
   Genes: myn:MyAD_19320 or lmoi:VV02_03290 or metr:BSY238_1331 or psim:KR76_02835 or nge:Natgr_3240 or aoz:HUE56_24550 or nag:AArcMg_1569 or shz:shn_32510

11. 2-(alpha-Hydroxyethyl)thiamine diphosphate:lipoamide, EC 1.2.4.1
   Lipoamide + 2-Hydroxyethyl-ThPP <-> TPP + S-Acetyldihydrolipoamide  (cytosol)
   Genes: strn:SNAG_0993 or myn:MyAD_19325 or rop:ROP_72230 or myn:MyAD_19330 or myn:MyAD_17930

12. pyruvate dehydrogenase E1 component alpha subunit, EC 1.2.4.1, 2.2.1.6, 4.1.1.1
   Pyruvate + TPP + H+ -> CO2 + 2-Hydroxyethyl-ThPP  (cytosol)
   Genes: myn:MyAD_10400 or strn:SNAG_0993 or myn:MyAD_19325 or rop:ROP_72230 or myn:MyAD_18040 or mdx:BTO20_28150 or myn:MyAD_19330 or myn:MyAD_10395 or myn:MyAD_17930

13. pyruvate synthase, EC 1.2.7.-, 1.2.7.1
   CoA + Pyruvate + 2 Oxidizedferredoxin <-> CO2 + Acetyl-CoA + H+ + 2 Reducedferredoxin  (cytosol)
   Genes: myn:MyAD_18880 or mgo:AFA91_17325

14. Aldehyde Dehydrogenase, Putative (Aldh), EC 1.2.1.3, 1.2.1.5
   H2O + NAD + Acetaldehyde <-> NADH + Acetate + 2 H+  (cytosol)
   Genes: myn:MyAD_01765 or mdx:BTO20_32230 or myv:G155_01350 or aab:A4R43_30060 or mrh:MycrhN_0463 or myn:MyAD_23385 or cnc:CNE_BB1p05400 or sld:T261_0279

15. 2-Phospho-D-glycerate 2,3-phosphomutase, EC 5.4.2.1, 5.4.2.11, 5.4.2.12
   3-Phosphoglycerate <-> 2-Phospho-D-glycerate  (cytosol)
   Genes: vff:VITFI_CDS0063 or mph:MLP_17010 or msg:MSMEI_6172 or msm:MSMEG_0935 or salj:SMD11_6749 or mtw:CQW49_16905

16. 14-3-2-protein, EC 4.2.1.11
   2-Phospho-D-glycerate <-> H2O + Phosphoenolpyruvate  (cytosol)
   Genes: pfla:Pflav_081640 or myn:MyAD_21550

17. ATP:pyruvate 2-O-phosphotransferase, EC 2.7.1.40
   ADP + Phosphoenolpyruvate + H+ <-> ATP + Pyruvate  (cytosol)
   Genes: mgro:FZ046_18925 or mlp:MLM_2537 or mva:Mvan_0632

18. Gtp:Oxaloacetate Carboxy-Lyase (Adding Gtp;Phosphoenolpyruvate-Forming), EC 4.1.1.32
   Oxaloacetate + GTP <-> CO2 + GDP + Phosphoenolpyruvate  (cytosol)
   Genes: mft:XA26_02060

19. Enzyme N6-(Dihydrolipoyl)Lysine:Nad+ Oxidoreductase; Dihydrolipoyl Dehydrogenase, EC 1.8.1.4
   NAD + Dihydrolipoamide-E <-> NADH + H+ + Enzyme N6-(lipoyl)lysine  (cytosol)
   Genes: aqd:D1816_25410 or mcw:A8L33_06160 or cthm:CFE_2278 or gsb:GSUB_12350 or cox:E0W60_31765 or nbr:O3I_019205 or mdx:BTO20_29355 or psuf:A1sIA56_03895 or mye:AB431_03635

20. Protein-N(pai)-phosphohistidine:sugar N(pai)-phosphotransferase, EC 2.7.1.69
   Salicin + Protein N-pros-phosphohistidine <-> Salicin-6P + Protein histidine  (cytosol)
   Genes: msm:MSMEG_2117 or rpy:Y013_08670

21. Protein-N(pai)-phosphohistidine:sugar N(pai)-phosphotransferase, EC 2.7.1.69
   Protein N-pros-phosphohistidine + ALPHA-D-GLUCOSE <-> Protein histidine + 6-O-phosphonato-alpha-D-glucopyranose  (cytosol)
   Genes: msm:MSMEG_2117 or rpy:Y013_08670

22. Protein-N(pai)-phosphohistidine:sugar N(pai)-phosphotransferase, EC 2.7.1.69
   Ursin + Protein N-pros-phosphohistidine <-> Arbutin-6P + Protein histidine  (cytosol)
   Genes: msm:MSMEG_2117 or rpy:Y013_08670

23. ATP:alpha-D-glucose 6-phosphotransferase, EC 2.7.1.1, 2.7.1.2
   ALPHA-D-GLUCOSE + ATP <-> 6-O-phosphonato-alpha-D-glucopyranose + ADP + H+  (cytosol)
   Genes: azr:CJ010_12065 or aft:BBF96_01805 or mphl:MPHLCCUG_01244 or thep:DYI95_002285 or art:Arth_0580

24. RXN-6182, EC 5.3.1.9
   6-O-phosphonato-alpha-D-glucopyranose <-> 6-O-phosphonato-beta-D-fructofuranose  (cytosol)
   Genes: ica:Intca_2512 or myn:MyAD_22120 or sniv:SFSGTM_15350

25. D-fructose 1,6-diphosphatase, EC 3.1.3.11
   H2O + 1,6-di-O-phosphonato-beta-D-fructofuranose <-> 6-O-phosphonato-beta-D-fructofuranose + Phosphate  (cytosol)
   Genes: mll:B1R94_06350

26. 6-phosphofructokinase, EC 2.7.1.11
   ATP + 6-O-phosphonato-beta-D-fructofuranose <-> ADP + H+ + 1,6-di-O-phosphonato-beta-D-fructofuranose  (cytosol)
   Genes: myv:G155_11355 or mgi:Mflv_4987

27. 1,6-Diphosphofructose aldolase, EC 4.1.2.13
   1,6-di-O-phosphonato-beta-D-fructofuranose <-> Glycerone-phosphate + Glyceraldehyde3-phosphate  (cytosol)
   Genes: mgro:FZ046_08960 or mgo:AFA91_09545

28. Triosephosphate Isomerase, EC 5.3.1.1
   Glyceraldehyde3-phosphate <-> Glycerone-phosphate  (cytosol)
   Genes: mva:Mvan_2705 or salr:FQU85_08820

29. 3-phosphoglyceraldehyde dehydrogenase, EC 1.2.1.12, 1.2.1.59
   NAD + Phosphate + Glyceraldehyde3-phosphate <-> NADH + H+ + 1,3-Bisphospho-D-glycerate  (cytosol)
   Genes: mdu:MDUV_16610

30. 3-PGK, EC 2.7.2.3
   ATP + 3-Phosphoglycerate <-> ADP + 1,3-Bisphospho-D-glycerate  (cytosol)
   Genes: myn:MyAD_12965 or dsd:GD606_04755

31. Alpha-D-Glucose-1-Phosphate Phosphohydrolase, EC 3.1.3.10
   H2O + Glucose-1-phosphate -> Phosphate + ALPHA-D-GLUCOSE  (cytosol)
   Genes: brz:CFK38_08950

32. Aldose 1-epimerase, EC 5.1.3.3
   D-Glucose <-> beta-D-Glucose  (cytosol)
   Genes: mll:B1R94_02910 or mvq:MYVA_2121

33. Itp:Oxaloacetate Carboxy-Lyase (Adding Itp; Phosphoenolpyruvate-Forming), EC 4.1.1.32
   Oxaloacetate + ITP -> CO2 + Phosphoenolpyruvate + IDP  (cytosol)
   Genes: mft:XA26_02060

Genes: myn:MyAD_19320, lmoi:VV02_03290, metr:BSY238_1331, psim:KR76_02835, nge:Natgr_3240, aoz:HUE56_24550, nag:AArcMg_1569, shz:shn_32510, salx:SALLE_v1c03860, myn:MyAD_09770, azr:CJ010_12065, aft:BBF96_01805, mphl:MPHLCCUG_01244, thep:DYI95_002285, art:Arth_0580, myn:MyAD_10400, strn:SNAG_0993, myn:MyAD_19325, rop:ROP_72230, myn:MyAD_18040, mdx:BTO20_28150, myn:MyAD_19330, myn:MyAD_10395, myn:MyAD_17930, myn:MyAD_01480, leif:HF024_06115, euz:DVS28_a4507, msm:MSMEG_0127, reh:H16_B1699, lpl:lp_0082, myv:G155_05085, msa:Mycsm_03293, bxe:Bxe_B2518, rop:ROP_33600, msm:MSMEG_6616, mdr:MDOR_25280, msm:MSMEG_1138, bts:Btus_1061, pca:Pcar_2506, mhas:MHAS_03650, mmi:MMAR_4911, bul:BW21_1944, tuz:TUZN_2066, mdx:BTO20_12475, mfj:MFLOJ_18620, vff:VITFI_CDS0063, mph:MLP_17010, msg:MSMEI_6172, msm:MSMEG_0935, salj:SMD11_6749, mtw:CQW49_16905, mgro:FZ046_08960, mgo:AFA91_09545, mll:B1R94_06350, bly:A2T55_05800, mgo:AFA91_31200, mll:B1R94_22430, ali:AZOLI_p10191, myn:MyAD_22565, rch:RUM_09930, mgi:Mflv_4983, msv:Mesil_1587, lok:Loa_02491, hyb:Q5W_03760, tts:Ththe16_1264, mft:XA26_55160, taq:TO73_1447, aqd:D1816_25410, mcw:A8L33_06160, cthm:CFE_2278, gsb:GSUB_12350, cox:E0W60_31765, nbr:O3I_019205, mdx:BTO20_29355, psuf:A1sIA56_03895, mye:AB431_03635, msm:MSMEG_2117, rpy:Y013_08670, myv:G155_11355, mgi:Mflv_4987, mgro:FZ046_18925, mlp:MLM_2537, mva:Mvan_0632, mva:Mvan_2705, salr:FQU85_08820, pfla:Pflav_081640, myn:MyAD_21550, myn:MyAD_01765, mdx:BTO20_32230, myv:G155_01350, aab:A4R43_30060, mrh:MycrhN_0463, myn:MyAD_23385, cnc:CNE_BB1p05400, sld:T261_0279, myn:MyAD_12965, dsd:GD606_04755, ica:Intca_2512, myn:MyAD_22120, sniv:SFSGTM_15350, brz:CFK38_08950, mll:B1R94_02910, mvq:MYVA_2121, myn:MyAD_18880, mgo:AFA91_17325, mft:XA26_02060, mgo:AFA91_09505, mdu:MDUV_16610

Subsystem: Glycolysis / Gluconeogenesis